Menaquinone biosynthesis in Parapedobacter luteus

Class: Quinol/quinone metabolism. Proteins placed by automatic annotation (unreviewed entries).

Sub-pathway: menaquinol from 1,4-dihydroxy-2-naphthoate
Step 2 of 2: demethylmenaquinone methyltransferase (EC 2.1.1.163). Genes: menG (SAMN05660226_02222, A0A1T5CGU8)
  a 2-demethylmenaquinol + S-adenosyl-L-methionine = a menaquinol + S-adenosyl-L-homocysteine + H(+) [RHEA:42640]

Not placed at a step:
Member: futalosine hydrolase (EC 3.2.2.26). Genes: mqnB (SAMN05660226_04104, A0A1T5FN09)
  futalosine + H2O = dehypoxanthine futalosine + hypoxanthine [RHEA:25904]
Member: aminodeoxyfutalosine synthase (EC 2.5.1.120). Genes: mqnE (SAMN05660226_03676, A0A1T5EZN0)
  3-[(1-carboxyvinyl)-oxy]benzoate + S-adenosyl-L-methionine + H2O = 6-amino-6-deoxyfutalosine + hydrogencarbonate + L-methionine + H(+) [RHEA:33075]
Member: 5,8-dihydroxy-2-naphthoate synthase (EC 4.1.99.29). Genes: mqnD (SAMN05660226_02734, A0A1T5DDZ6)
  cyclic dehypoxanthinylfutalosinate = 1,4-dihydroxy-6-naphthoate + dihydroxyacetone [RHEA:33087]
Member: chorismate dehydratase (EC 4.2.1.151). Genes: mqnA (SAMN05660226_03674, A0A1T5EZI8)
  chorismate = 3-[(1-carboxyvinyl)-oxy]benzoate + H2O [RHEA:40051]
